L-tryptophan biosynthesis in Alteromonas mediterranea DE

Class: Amino-acid biosynthesis. Proteins placed by automatic annotation (unreviewed entries).

Sub-pathway: L-tryptophan from chorismate
Step 1 of 5: anthranilate synthase (EC 4.1.3.27). Genes: MADE_1006900 (F2G5V1)
  chorismate + L-glutamine = anthranilate + pyruvate + L-glutamate + H(+) [RHEA:21732]
Step 2 of 5: anthranilate phosphoribosyltransferase (EC 2.4.2.18). Genes: trpD (MADE_1006890, F2G5U9)
  N-(5-phospho-beta-D-ribosyl)anthranilate + diphosphate = 5-phospho-alpha-D-ribose 1-diphosphate + anthranilate [RHEA:11768]
Step 4 of 5: indole-3-glycerol-phosphate synthase (EC 4.1.1.48); phosphoribosylanthranilate isomerase (EC 5.3.1.24). Genes: trpF (MADE_1006885, F2G5U8)
  1-(2-carboxyphenylamino)-1-deoxy-D-ribulose 5-phosphate + H(+) = (1S,2R)-1-C-(indol-3-yl)glycerol 3-phosphate + CO2 + H2O [RHEA:23476]
  N-(5-phospho-beta-D-ribosyl)anthranilate = 1-(2-carboxyphenylamino)-1-deoxy-D-ribulose 5-phosphate [RHEA:21540]
Step 5 of 5: tryptophan synthase (EC 4.2.1.20). Genes: trpA (MADE_1006875, F2G5U6)
  (1S,2R)-1-C-(indol-3-yl)glycerol 3-phosphate + L-serine = D-glyceraldehyde 3-phosphate + L-tryptophan + H2O [RHEA:10532]
